A KEGG organism pathway
Organism: Xanthomonas phaseoli (Prokaryotes > Bacteria > other Gammaproteobacteria > Xanthomonas)
Genes are placed on KEGG's reference pathway by orthology. The organism may not use every step.

## Interactions and regulation (reference wiring, genes placed by orthology)
Key: -> activation, -| inhibition, => induced expression, =| repressed expression, --- binding, -+- dissociation, ..> indirect effect, -/- lost interaction, ... state change.
Sulfate/Thiosulfate is linked to the complex of XppCFBP6546P_06370 + cysW + cysT (relation type not given)
Orthophosphate is linked to the complex of pstB + pstA + pstC + pstS (relation type not given)
Lipopolysaccharide is linked to the complex of XppCFBP6546P_16330 + XppCFBP6546P_16325 (relation type not given)
Alkanesulfonate is linked to the complex of XppCFBP6546P_07295 + XppCFBP6546P_07300 + XppCFBP6546P_07290 (relation type not given)
Sodium cation is linked to the complex of XppCFBP6546P_14210 + XppCFBP6546P_14215 (relation type not given)
Fe3+ is linked to XppCFBP6546P_16780 (relation type not given)
Molybdate is linked to the complex of modC + modB + XppCFBP6546P_16815/modA (relation type not given)
Lipoprotein is linked to the complex of lolD + XppCFBP6546P_01985 (relation type not given)
Putrescine is linked to the complex of XppCFBP6546P_00765 + potA + XppCFBP6546P_00735 + XppCFBP6546P_00760 (relation type not given)
Lipopolysaccharide is linked to the complex of lptB + lptG + lptF (relation type not given)
Heme is linked to the complex of ccmA + ccmB + ccsA/XppCFBP6546P_18670 (relation type not given)
Maltose/Maltodextrin is linked to ugpC (relation type not given)
Betaine/Choline/L-Proline is linked to the complex of XppCFBP6546P_11020 + XppCFBP6546P_11015 (relation type not given)
Galactose oligosaccharide/Cyclomaltodextrin/Maltodextrin is linked to ugpC (relation type not given)
Melibiose/Raffinose/Isomaltotriose is linked to ugpC (relation type not given)
Mannitol/D-Sorbitol is linked to ugpC (relation type not given)
D-Methionine is linked to the complex of XppCFBP6546P_15985 + XppCFBP6546P_15990 + XppCFBP6546P_15995 (relation type not given)
Sucrose/Maltose/alpha,alpha-Trehalose is linked to ugpC (relation type not given)
Cellobiose is linked to ugpC (relation type not given)
alpha-1,5-L-Arabinobiose/alpha-1,5-L-Arabinotriose/alpha-1,5-L-Arabinotetraose is linked to ugpC (relation type not given)
Chitobiose is linked to ugpC (relation type not given)
Phospholipid is linked to the complex of XppCFBP6546P_12040/XppCFBP6546P_16475 + XppCFBP6546P_12035/XppCFBP6546P_16480 + XppCFBP6546P_12025 + mlaD/XppCFBP6546P_16470 + XppCFBP6546P_12020 (relation type not given)
D-Glucose/D-Mannose is linked to ugpC (relation type not given)

## Genes
XppCFBP6546P_06385 (XppCFBP6546_06385): sulfate ABC transporter substrate-binding protein [K23163]
cysT (XppCFBP6546_06380): sulfate ABC transporter permease subunit CysT [K02046]
cysW (XppCFBP6546_06375): sulfate ABC transporter permease subunit CysW [K02047]
XppCFBP6546P_06370 (XppCFBP6546_06370): sulfate/molybdate ABC transporter ATP-binding protein [K02045; EC 7.3.2.3]
XppCFBP6546P_07290 (XppCFBP6546_07290): ABC transporter substrate-binding protein [K15553]
XppCFBP6546P_07300 (XppCFBP6546_07300): ABC transporter permease [K15554]
XppCFBP6546P_07295 (XppCFBP6546_07295): ABC transporter ATP-binding protein [K15555; EC 7.6.2.14]
XppCFBP6546P_16815 (XppCFBP6546_16815): substrate-binding domain-containing protein [K02020]
modA (XppCFBP6546_17455): molybdate ABC transporter substrate-binding protein [K02020]
modB (XppCFBP6546_17450): molybdate ABC transporter permease subunit [K02018]
modC (XppCFBP6546_17445): molybdenum ABC transporter ATP-binding protein [K02017; EC 7.3.2.5]
XppCFBP6546P_16780 (XppCFBP6546_16780): ABC transporter substrate-binding protein [K02012]
XppCFBP6546P_00735 (XppCFBP6546_00735): polyamine ABC transporter substrate-binding protein [K11073]
XppCFBP6546P_00765 (XppCFBP6546_00765): ABC transporter permease subunit [K11074]
XppCFBP6546P_00760 (XppCFBP6546_00760): ABC transporter permease subunit [K11075]
potA (XppCFBP6546_00755): polyamine ABC transporter ATP-binding protein [K11076; EC 7.6.2.16]
XppCFBP6546P_11015 (XppCFBP6546_11015): ABC transporter permease subunit [K05845, K05846]
XppCFBP6546P_11020 (XppCFBP6546_11020): ATP-binding cassette domain-containing protein [K05847; EC 7.6.2.9]
ugpC (XppCFBP6546_01935): sn-glycerol-3-phosphate ABC transporter ATP-binding protein UgpC [K10112; EC 7.5.2.-]
XppCFBP6546P_12025 (XppCFBP6546_12025): ABC transporter substrate-binding protein [K07323]
mlaD (XppCFBP6546_12030): outer membrane lipid asymmetry maintenance protein MlaD [K02067]
XppCFBP6546P_16470 (XppCFBP6546_16470): MCE family protein [K02067]
XppCFBP6546P_12035 (XppCFBP6546_12035): ABC transporter permease [K02066]
XppCFBP6546P_16480 (XppCFBP6546_16480): ABC transporter permease [K02066]
XppCFBP6546P_12020 (XppCFBP6546_12020): STAS domain-containing protein [K07122]
XppCFBP6546P_12040 (XppCFBP6546_12040): ATP-binding cassette domain-containing protein [K02065]
XppCFBP6546P_16475 (XppCFBP6546_16475): ABC transporter ATP-binding protein [K02065]
pstS (XppCFBP6546_03520): phosphate ABC transporter substrate-binding protein PstS [K02040]
pstS (XppCFBP6546_03525): phosphate ABC transporter substrate-binding protein PstS [K02040]
pstC (XppCFBP6546_03530): phosphate ABC transporter permease subunit PstC [K02037]
pstA (XppCFBP6546_03535): phosphate ABC transporter permease PstA [K02038]
pstB (XppCFBP6546_03540): phosphate ABC transporter ATP-binding protein PstB [K02036; EC 7.3.2.1]
XppCFBP6546P_15995 (XppCFBP6546_15995): MetQ/NlpA family ABC transporter substrate-binding protein [K02073]
XppCFBP6546P_15990 (XppCFBP6546_15990): ABC transporter permease [K02072]
XppCFBP6546P_15985 (XppCFBP6546_15985): methionine ABC transporter ATP-binding protein [K02071]
XppCFBP6546P_16325 (XppCFBP6546_16325): ABC transporter permease [K09690]
XppCFBP6546P_16330 (XppCFBP6546_16330): ABC transporter ATP-binding protein [K09691; EC 7.5.2.14]
XppCFBP6546P_14215 (XppCFBP6546_14215): ABC transporter permease [K09696]
XppCFBP6546P_14210 (XppCFBP6546_14210): ATP-binding cassette domain-containing protein [K09697; EC 7.2.2.4]
XppCFBP6546P_01985 (XppCFBP6546_01985): lipoprotein-releasing ABC transporter permease subunit [K09808]
lolD (XppCFBP6546_01990): lipoprotein-releasing ABC transporter ATP-binding protein LolD [K09810; EC 7.6.2.-]
XppCFBP6546P_01390 (XppCFBP6546_01390): heme exporter protein CcmD [K02196]
ccmD (XppCFBP6546_18665): heme exporter protein CcmD [K02196]
ccsA (XppCFBP6546_01395): cytochrome c biogenesis protein CcsA [K02195]
XppCFBP6546P_18670 (XppCFBP6546_18670): heme ABC transporter permease [K02195]
ccmB (XppCFBP6546_01400): heme exporter protein CcmB [K02194]
ccmA (XppCFBP6546_01405): heme ABC exporter ATP-binding protein CcmA [K02193; EC 7.6.2.5]
lptF (XppCFBP6546_07975): LPS export ABC transporter permease LptF [K07091]
lptG (XppCFBP6546_07970): LPS export ABC transporter permease LptG [K11720]
lptB (XppCFBP6546_21050): LPS export ABC transporter ATP-binding protein [K06861; EC 7.5.2.5]
ftsX (XppCFBP6546_15245): permease-like cell division protein FtsX [K09811]
ftsE (XppCFBP6546_15240): cell division ATP-binding protein FtsE [K09812]
msbA (XppCFBP6546_02015): lipid A export permease/ATP-binding protein MsbA [K11085; EC 7.5.2.6]
XppCFBP6546P_05435 (XppCFBP6546_05435): peptidase domain-containing ABC transporter [K13409]
XppCFBP6546P_21880 (XppCFBP6546_21880): ABC transporter ATP-binding protein [K18893]
cydC (XppCFBP6546_01350): thiol reductant ABC exporter subunit CydC [K16012]
cydD (XppCFBP6546_01345): thiol reductant ABC exporter subunit CydD [K16013]

Name of this pathway: ABC transporters - Xanthomonas phaseoli
KEGG pathway xph02010
Class: Environmental Information Processing > Membrane transport
